Organism: Zea mays
Source: MapMan bin assignment (MapMan store resource 537)

Genes assigned to this bin (8):
- LOC100216599 (aconitase1)
- LOC100281040 (aconitase 2)
- LOC100304277 (Aconitate hydratase 1)
- LOC100304315 (aconitase3)
- LOC103632730 (putative aconitate hydratase, cytoplasmic)
- LOC103646899 (putative aconitate hydratase, cytoplasmic)
- LOC103647708 (putative aconitate hydratase, cytoplasmic)
- Zm00001d032214

MapMan bin: Cellular respiration > tricarboxylic acid cycle > aconitase (ACO)
Identifier: 2.3.2
Parent bin: Cellular respiration > tricarboxylic acid cycle
